Biotin biosynthesis in Ruegeria denitrificans

Class: Cofactor biosynthesis. Proteins placed by automatic annotation (unreviewed entries).

Sub-pathway: 7,8-diaminononanoate from 8-amino-7-oxononanoate (SAM route)
Step 1 of 1: adenosylmethionine--8-amino-7-oxononanoate transaminase (EC 2.6.1.62). Genes: bioA_2 (RUE5091_01986, A0A0P1I998)
  (8S)-8-amino-7-oxononanoate + S-adenosyl-L-methionine = S-adenosyl-4-methylsulfanyl-2-oxobutanoate + (7R,8S)-7,8-diammoniononanoate [RHEA:16861]

Sub-pathway: biotin from 7,8-diaminononanoate
Step 1 of 2: dethiobiotin synthase (EC 6.3.3.3). Genes: bioD1 (RUE5091_01985, A0A0P1I9A3)
  (7R,8S)-7,8-diammoniononanoate + CO2 + ATP = (4R,5S)-dethiobiotin + ADP + phosphate + 3 H(+) [RHEA:15805]
  (7R,8S)-8-amino-7-(carboxyamino)nonanoate + ATP = (4R,5S)-dethiobiotin + ADP + phosphate + H(+) [RHEA:63684]
Step 2 of 2: biotin synthase (EC 2.8.1.6). Genes: bioB (RUE5091_01983, A0A0N7M9F9)
  (4R,5S)-dethiobiotin + (sulfur carrier)-SH + 2 reduced [2Fe-2S]-[ferredoxin] + 2 S-adenosyl-L-methionine = (sulfur carrier)-H + biotin + 2 5'-deoxyadenosine + 2 L-methionine + 2 oxidized [2Fe-2S]-[ferredoxin] [RHEA:22060]
